miR-154 (seed AGGUUAU)
Pan troglodytes, TargetScanHuman 8.0

Members: ptr-miR-154 UAGGUUAUCCGUGUUGCCUUCG

Method: default predictions from seed matches in 3' UTRs; a lower score predicts stronger repression; sites lie in this species' sequence aligned to the human 3' UTR, and genes are matched by the human symbol

Cumulative weighted context++ score -0.4 or lower (10):
AQP9 E2F5 RAD9B TADA1 JAM3 CUL2 PEX5L HDHD2 WAC LZIC

Score from -0.4 to -0.2 (34):
SALL1, SRSF10, PKNOX2, CAPN6, RAB29, RNF11, NAP1L1, PROSER2, CADM2, HNRNPR, RAB5B, LYVE1, CAMK2G, TMEM108, UBE2D3, DOCK1, ATG7, RYBP, CDH20, EVI5, GAN, RBM7, ARHGAP42, SRSF7, COPS2,
KCNA2, SOS2, AP5M1, MAP4, NRXN3, NPEPPS, DCAF16, CDKN2B, TRPM7

Score weaker than -0.2, or not scored (129):
HNRNPA0, CHM, FBXL16, DDX31, TAOK1, COG6, ZNF462, TCF12, TSHZ2, PRKCA, FZD8, CTBS, ZNF451, MTUS1, VPS4B, ZMAT4, TET3, NABP1, ZHX2, NEMP1, SGK3, HPSE, SOCS5, CMC1, ELK3,
AL354993.1, CISD2, CSRNP3, ACVR2B, GRIN2B, SNX24, TRAF3IP2, CPEB3, PRKG2, HECTD4, CCDC43, GDA, SLC38A9, PCGF5, KLHL28, RIMKLA, S100PBP, BBS7, TNIK, NRF1, LPP, RAB2A, MAF, CCDC180, C6H6orf120,
PAWR, LRRC40, FSTL4, SPRED3, ABHD15, MYO6, PRKD3, DZIP1, COX20, FNIP1, DMXL1, CTDSPL2, C8orf44-SGK3, SPSB1, ECE1, UBE2H, APBA1, CCND2, TSPYL5, MARCHF7, SEMA4F, CAPN7, TNFAIP3, PLAGL2, TFCP2L1,
CNOT4, DNAL1, USP31, STYX, PRKAA2, UST, XPR1, SRPK1, CDK13, NEBL, COL8A1, C3orf17, FOXN3, HOXD11, BRAP, PCSK5, TBC1D15, IMPG1, ADNP, DYRK1A, LUZP2, KCMF1, CLTC, SENP8, GPRIN3,
SUSD5, MYPN, FOXP2, DRP2, ZEB2, PAPPA, NEK9, SVOP, CREB3L2, BMPR1A, NFIC, KDM7A, KAT7, STX7, NFYB, TMEM184B, C16orf87, PSMG4, HARBI1, GUCY1A2, FXR1, SMEK1, GDI2, PIP4P2, CIC,
SLC16A1, CHD7, SUPT3H, DCLK1
